Organism: Sphingobacterium lactis. Proteins placed by automatic annotation (unreviewed entries).

Sub-pathway: N(2)-acetyl-L-ornithine from L-glutamate
Step 2 of 4: acetylglutamate kinase (EC 2.7.2.8). Genes: argB (SAMN05421877_10876, A0A1H6ACK0)
  N-acetyl-L-glutamate + ATP = N-acetyl-L-glutamyl 5-phosphate + ADP [RHEA:14629]
Step 3 of 4: N-acetyl-gamma-glutamyl-phosphate reductase (EC 1.2.1.38). Genes: argC (SAMN05421877_108123, A0A1H6AH83)
  N-acetyl-L-glutamate 5-semialdehyde + phosphate + NADP(+) = N-acetyl-L-glutamyl 5-phosphate + NADPH + H(+) [RHEA:21588]

Sub-pathway: carbamoyl phosphate from bicarbonate
Step 1 of 1: carbamoyl-phosphate synthase (glutamine-hydrolyzing) (EC 6.3.5.5). Genes: carA (SAMN05421877_10460, A0A1H5WHR2)
  hydrogencarbonate + L-glutamine + 2 ATP + H2O = carbamoyl phosphate + L-glutamate + 2 ADP + phosphate + 2 H(+) [RHEA:18633]
  L-glutamine + H2O = L-glutamate + NH4(+) [RHEA:15889]

Sub-pathway: L-arginine from L-ornithine and carbamoyl phosphate
Step 3 of 3: argininosuccinate lyase (EC 4.3.2.1). Genes: argH (SAMN05421877_101109, A0A1H5RYF9)
  2-(N(omega)-L-arginino)succinate = fumarate + L-arginine [RHEA:24020]

Not placed at a step:
Member: N-succinylornithine carbamoyltransferase (EC 2.1.3.11). Genes: argF' (SAMN05421877_10875, A0A1H6ACS9)
  N(2)-succinyl-L-ornithine + carbamoyl phosphate = N(2)-succinyl-L-citrulline + phosphate + H(+) [RHEA:25884]
Other members. Genes: SAMN05421877_108121 (A0A1H6AH36)

Pathway: L-arginine biosynthesis (amino-acid biosynthesis) in Sphingobacterium lactis.
